A KEGG organism pathway
Organism: Zerene cesonia (dogface butterfly) (Eukaryotes > Animals > Insects > Lepidoptera)
Projected from a reference pathway through KEGG orthologs, so not all of it need apply to this organism.

Interactions and regulation (reference wiring, genes placed by orthology):
* Key: -> activation, -| inhibition, => induced expression, =| repressed expression, --- binding, -+- dissociation, ..> indirect effect, -/- lost interaction, ... state change.
* Fadd -> Dredd
* Dredd -> Caspase1/ICE
* HtrA2 -| Diap2/Det
* Diap2/Det -| Caspase1/ICE
* Septin4 -| Diap2/Det
* wgn -> bsk (indirect effect)
* Iap -| Caspase1/ICE; Casp-4
* Iap -| Dronc (ubiquitination)
* Dronc -> Caspase1/ICE; Casp-4

Genes:
* Fadd (119831035): fas-associated death domain protein [K02373]
* Dredd (119835017): caspase-8 [K04398; EC 3.4.22.61]
* Caspase1 (119834942): caspase-1-like [K04397; EC 3.4.22.60]
* ICE (119837516): caspase-like [K04397; EC 3.4.22.60]
* 119840077: cytochrome c [K08738]
* HtrA2 (119837952): serine protease HTRA2, mitochondrial [K08669; EC 3.4.21.108]
* Septin4 (119830713): septin-2 isoform X1 [K16943]
* Diap2 (119833833): baculoviral IAP repeat-containing protein 7-B [K16060]
* Det (119832269): baculoviral IAP repeat-containing protein 5 [K08731]
* wgn (119833581): tumor necrosis factor receptor superfamily member wengen isoform X1 [K16679]
* bsk (119840146): stress-activated protein kinase JNK [K04440; EC 2.7.11.24]
* Dronc (119834956): caspase Dronc isoform X1 [K20009; EC 3.4.22.-]
* Casp-4 (119837152): caspase-3-like [K20008; EC 3.4.22.-]
* 119828401: bcl-2-related ovarian killer protein homolog A-like [K20017]
* Iap (119833834): putative inhibitor of apoptosis isoform X1 [K16061]
* Atg6 (119836080): beclin-1-like protein [K08334]
* Bruce (119828827): baculoviral IAP repeat-containing protein 6 [K10586; EC 2.3.2.23]

Name of this pathway: Apoptosis - multiple species - Zerene cesonia (dogface butterfly)
KEGG pathway zce04215
Class: Cellular Processes > Cell growth and death

Apoptosis is an evolutionarily conserved process used by multicellular organisms to developmentally regulate cell number or to eliminate cells that are potentially detrimental to the organism. The major players are caspases, caspase inhibitors, members of the Bcl-2 family of pro- and anti-apoptotic proteins and adaptors of the Ced-4/APAF-1 type. Mammals, by comparison with Caenorhabditis and Drosophila, exhibit highly complex extrinsic and intrinsic pathways for apoptosis induction. However, recent analyses of whole genome sequences from cnidarians (e.g. Hydra) suggest that the caspase and Bcl-2 families were already highly complex in cnidarians and that Caenorhabditis and Drosophila lost many of the genes involved in apoptosis.
